L-phenylalanine biosynthesis in Thiobacillus denitrificans

Class: Amino-acid biosynthesis. Proteins placed by automatic annotation (unreviewed entries).

Sub-pathway: phenylpyruvate from prephenate
Step 1 of 1: prephenate dehydratase (EC 4.2.1.51); chorismate mutase (EC 5.4.99.5). Genes: ABW22_13105 (A0A106BKU1)
  prephenate + H(+) = 3-phenylpyruvate + CO2 + H2O [RHEA:21648]
  chorismate = prephenate [RHEA:13897]
